Organism: Hydrogenobacter thermophilus TK-6. Proteins placed by automatic annotation (unreviewed entries).

Member: molybdopterin adenylyltransferase (EC 2.7.7.75). Genes: HTH_0977 (D3DHY3)
  molybdopterin + ATP + H(+) = adenylyl-molybdopterin + diphosphate [RHEA:31331]
Member: molybdopterin molybdotransferase (EC 2.10.1.1). Genes: moeA (HTH_0607, D3DGW7)
  adenylyl-molybdopterin + molybdate = Mo-molybdopterin + AMP + H(+) [RHEA:35047]
Member: GTP 3',8-cyclase (EC 4.1.99.22). Genes: moaA (HTH_1184, D3DII6)
  GTP + AH2 + S-adenosyl-L-methionine = (8S)-3',8-cyclo-7,8-dihydroguanosine 5'-triphosphate + 5'-deoxyadenosine + L-methionine + A + H(+) [RHEA:49576]
Member: cyclic pyranopterin monophosphate synthase (EC 4.6.1.17). Genes: moaC (HTH_1168, D3DIH0)
  (8S)-3',8-cyclo-7,8-dihydroguanosine 5'-triphosphate = cyclic pyranopterin phosphate + diphosphate [RHEA:49580]
Other members. Genes: moaD2 (HTH_1382, D3DJ31)

Pathway: molybdopterin biosynthesis (cofactor biosynthesis) in Hydrogenobacter thermophilus TK-6.
